Organism: Kordia periserrulae. Proteins placed by automatic annotation (unreviewed entries).

Member: tRNA-guanosine(34) preQ1 transglycosylase (EC 2.4.2.29). Genes: tgt (C8N46_108102, A0A2T6BUR9)
  7-aminomethyl-7-carbaguanine + guanosine(34) in tRNA = 7-aminomethyl-7-carbaguanosine(34) in tRNA + guanine [RHEA:24104]
Member: S-adenosylmethionine:tRNA ribosyltransferase-isomerase (EC 2.4.99.17). Genes: queA (C8N46_101256, A0A2T6C5R6)
  7-aminomethyl-7-carbaguanosine(34) in tRNA + S-adenosyl-L-methionine = epoxyqueuosine(34) in tRNA + adenine + L-methionine + 2 H(+) [RHEA:32155]
Member: epoxyqueuosine reductase (EC 1.17.99.6). Genes: queG (C8N46_101456, A0A2T6C6A4)
  epoxyqueuosine(34) in tRNA + AH2 = queuosine(34) in tRNA + A + H2O [RHEA:32159]

Pathway: tRNA-queuosine biosynthesis (trna modification) in Kordia periserrulae.
